A KEGG organism pathway
Organism: Lactobacillus jensenii (Prokaryotes > Bacteria > Bacilli > Lactobacillus)
Projected from a reference pathway through KEGG orthologs, so not all of it need apply to this organism.

Reactions
* Dihydropteroate => Dihydrofolate. ATP + Dihydropteroate + L-Glutamate <=> ADP + Orthophosphate + Dihydrofolate (R02237, EC 6.3.2.12, 6.3.2.17). Catalysed by dihydrofolate synthase / folylpolyglutamate synthase: BUE77_05935.
* Dihydrofolate <=> Tetrahydrofolate. Tetrahydrofolate + NAD+ <=> Dihydrofolate + NADH + H+ (R00936, EC 1.5.1.3). Catalysed by dihydrofolate reductase: BUE77_04120.
* Dihydrofolate <=> Tetrahydrofolate. Tetrahydrofolate + NADP+ <=> Dihydrofolate + NADPH + H+ (R00939, EC 1.5.1.3). Catalysed by dihydrofolate reductase: BUE77_04120.
* GTP => 2,5-Diamino-6-(5-phospho-D-ribosylamino)pyrimidin-4(3H)-one. GTP + 4 H2O <=> Formate + 2,5-Diamino-6-(5-phospho-D-ribosylamino)pyrimidin-4(3H)-one + 2 Orthophosphate (R00425, EC 3.5.4.25). Catalysed by 3,4-dihydroxy 2-butanone 4-phosphate synthase / GTP cyclohydrolase II: BUE77_00605.
* Dihydrofolate <=> Folate. Dihydrofolate + NAD+ <=> Folate + NADH + H+ (R02235, EC 1.5.1.3). Catalysed by dihydrofolate reductase: BUE77_04120.
* Folate => Tetrahydrofolate. Tetrahydrofolate + 2 NAD+ <=> Folate + 2 NADH + 2 H+ (R00937, EC 1.5.1.3). Catalysed by dihydrofolate reductase: BUE77_04120.
* Tetrahydrofolate <=> THF-L-glutamate. ATP + Tetrahydrofolate + L-Glutamate <=> ADP + Orthophosphate + THF-L-glutamate (R00942, EC 6.3.2.17). Catalysed by dihydrofolate synthase / folylpolyglutamate synthase: BUE77_05935.
* Folate => Tetrahydrofolate. Tetrahydrofolate + 2 NADP+ <=> Folate + 2 NADPH + 2 H+ (R00940, EC 1.5.1.3). Catalysed by dihydrofolate reductase: BUE77_04120.
* Dihydrofolate <=> Folate. Dihydrofolate + NADP+ <=> Folate + NADPH + H+ (R02236, EC 1.5.1.3). Catalysed by dihydrofolate reductase: BUE77_04120.
* 7,8-Dihydrobiopterin => Tetrahydrobiopterin. Tetrahydrobiopterin + NADP+ <=> 7,8-Dihydrobiopterin + NADPH + H+ (R11765, EC 1.5.1.3). Catalysed by dihydrofolate reductase: BUE77_04120.
* THF-polyglutamate <=> THF-polyglutamate. ATP + THF-polyglutamate(n) + L-Glutamate <=> ADP + Orthophosphate + THF-polyglutamate(n+1) (R04241, EC 6.3.2.17). Catalysed by dihydrofolate synthase / folylpolyglutamate synthase: BUE77_05935.

This pathway is Folate biosynthesis - Lactobacillus jensenii.
KEGG pathway lje00790
Class: Metabolism > Metabolism of cofactors and vitamins
